Organism: Dyella telluris. Proteins placed by automatic annotation (unreviewed entries).

Sub-pathway: 5-aminolevulinate from L-glutamyl-tRNA(Glu)
Step 1 of 2: glutamyl-tRNA reductase (EC 1.2.1.70). Genes: hemA (H8F01_05025, A0A7G8Q6U7)
  (S)-4-amino-5-oxopentanoate + tRNA(Glu) + NADP(+) = L-glutamyl-tRNA(Glu) + NADPH + H(+) [RHEA:12344]
Step 2 of 2: glutamate-1-semialdehyde 2,1-aminomutase (EC 5.4.3.8). Genes: hemL (H8F01_07315, A0A7G8Q806)
  (S)-4-amino-5-oxopentanoate = 5-aminolevulinate [RHEA:14265]

Sub-pathway: coproporphyrinogen-III from 5-aminolevulinate
Step 1 of 4: porphobilinogen synthase (EC 4.2.1.24). Genes: hemB (H8F01_11660, A0A7G8PZ45)
  2 5-aminolevulinate = porphobilinogen + 2 H2O + H(+) [RHEA:24064]
Step 2 of 4: hydroxymethylbilane synthase (EC 2.5.1.61). Genes: hemC (H8F01_09770, A0A7G8Q9A4)
  4 porphobilinogen + H2O = hydroxymethylbilane + 4 NH4(+) [RHEA:13185]
Step 3 of 4: uroporphyrinogen-III synthase (EC 4.2.1.75). Genes: H8F01_07750 (A0A7G8Q885)
  hydroxymethylbilane = uroporphyrinogen III + H2O [RHEA:18965]
Step 4 of 4: uroporphyrinogen decarboxylase (EC 4.1.1.37). Genes: hemE (H8F01_05605, A0A7G8Q753)
  uroporphyrinogen III + 4 H(+) = coproporphyrinogen III + 4 CO2 [RHEA:19865]

Sub-pathway: protoporphyrinogen-IX from coproporphyrinogen-III (AdoMet route)
Step 1 of 1: coproporphyrinogen dehydrogenase (EC 1.3.98.3). Genes: hemN (H8F01_06470, A0A7G8Q7K8)
  coproporphyrinogen III + 2 S-adenosyl-L-methionine = protoporphyrinogen IX + 2 5'-deoxyadenosine + 2 L-methionine + 2 CO2 [RHEA:15425]

Sub-pathway: protoporphyrinogen-IX from coproporphyrinogen-III (O2 route)
Step 1 of 1: coproporphyrinogen oxidase (EC 1.3.3.3). Genes: hemF (H8F01_09155, A0A7G8Q8Z2)
  coproporphyrinogen III + O2 + 2 H(+) = protoporphyrinogen IX + 2 CO2 + 2 H2O [RHEA:18257]

Sub-pathway: protoporphyrin-IX from protoporphyrinogen-IX
Step 1 of 1. Genes: H8F01_15055 (A0A7G8Q0V7)
  protoporphyrinogen IX + 3 A = protoporphyrin IX + 3 AH2 [RHEA:62000]

Pathway: protoporphyrin-IX biosynthesis (porphyrin-containing compound metabolism) in Dyella telluris.
